A KEGG organism pathway
Organism: Acanthopagrus latus (yellowfin seabream) (Eukaryotes > Animals > Fishes > other Teleostei)
Derived from the reference map by orthology, which does not show that the pathway is active here.

Reactions:
  L-Selenocysteine => L-Alanine + Hydrogen selenide. L-Selenocysteine + Reduced acceptor <=> Hydrogen selenide + L-Alanine + Acceptor (R03599, EC 4.4.1.16). Catalysed by selenocysteine lyase: scly (119028895).
  Hydrogen selenide => Selenophosphoric acid. ATP + Hydrogen selenide + H2O <=> AMP + Selenophosphoric acid + Orthophosphate (R03595, EC 2.7.9.3). Catalysed by selenide, water dikinase: sephs3 (119023281), sephs1 (119024992).
  O-Phosphoseryl-tRNA(Sec) + Selenophosphoric acid => L-Selenocysteinyl-tRNA(Sec). O-Phosphoseryl-tRNA(Sec) + Selenophosphoric acid + H2O <=> L-Selenocysteinyl-tRNA(Sec) + 2 Orthophosphate (R08224, EC 2.9.1.2). Catalysed by O-phospho-L-seryl-tRNASec:L-selenocysteinyl-tRNA synthase: sepsecs (119027346).
  Selenate => Adenylyl selenate. ATP + Selenate <=> Diphosphate + Adenylyl selenate (R04929, EC 2.7.7.4). Catalysed by 3'-phosphoadenosine 5'-phosphosulfate synthase: papss1 (119024990), 119033233.
  Se-Methyl-L-selenocysteine => Methaneselenol. Se-Methyl-L-selenocysteine + H2O <=> Pyruvate + Ammonia + Methaneselenol (R09366, EC 4.4.1.1, 4.4.1.13). Catalysed by kynurenine---oxoglutarate transaminase / cysteine-S-conjugate beta-lyase / glutamine---phenylpyruvate transaminase: 119028582, kyat1 (119030367), 119030368; cystathionine gamma-lyase: cth (119029063).
  Se-Methyl-L-selenocysteine => Methylselenopyruvate. Se-Methyl-L-selenocysteine + 4-Methylthio-2-oxobutanoic acid <=> Methylselenopyruvate + L-Methionine (R09373, EC 2.6.1.-). Catalysed by kynurenine---oxoglutarate transaminase / cysteine-S-conjugate beta-lyase / glutamine---phenylpyruvate transaminase: 119028582, kyat1, 119030368.
  L-Selenocystathionine => Selenohomocysteine. L-Selenocystathionine + H2O <=> Selenohomocysteine + Ammonia + Pyruvate (R04941, EC 4.4.1.13). Catalysed by kynurenine---oxoglutarate transaminase / cysteine-S-conjugate beta-lyase / glutamine---phenylpyruvate transaminase: 119028582, kyat1, 119030368.
  Selenohomocysteine => L-Selenomethionine. Selenohomocysteine + 5-Methyltetrahydropteroyltri-L-glutamate <=> L-Selenomethionine + Tetrahydropteroyltri-L-glutamate (R09365, EC 2.1.1.13). Catalysed by 5-methyltetrahydrofolate--homocysteine methyltransferase: mtr (119009291).
  L-Selenomethionine => Methaneselenol. L-Selenomethionine + H2O <=> Methaneselenol + Ammonia + 2-Oxobutanoate (R04770, EC 4.4.1.1). Catalysed by cystathionine gamma-lyase: cth.
  L-Selenomethionine => Selenomethionyl-tRNA(Met). ATP + L-Selenomethionine + tRNA(Met) <=> AMP + Diphosphate + Selenomethionyl-tRNA(Met) (R04773, EC 6.1.1.10). Catalysed by methionyl-tRNA synthetase: mars2 (119006927), mars1 (119020427).
  Selenite => Hydrogen selenide. Hydrogen selenide + 3 NADP+ + 3 H2O <=> Selenite + 3 NADPH + 5 H+ (R03596, EC 1.8.1.9). Catalysed by thioredoxin reductase (NADPH): txnrd2.2 (119019865), txnrd3 (119020735), 119032437.
  L-Seryl-tRNA(Sec) => O-Phosphoseryl-tRNA(Sec). L-Seryl-tRNA(Sec) + ATP <=> O-Phosphoseryl-tRNA(Sec) + ADP (R08223, EC 2.7.1.164). Catalysed by O-phosphoseryl-tRNA(Sec) kinase: pstk (119009332).
  Methylselenic acid => Methaneselenol. 2 NADPH + 2 H+ + Methylselenic acid <=> 2 NADP+ + 2 H2O + Methaneselenol (R09372, EC 1.8.1.9). Catalysed by thioredoxin reductase (NADPH): txnrd2.2, txnrd3, 119032437.

This pathway is Selenocompound metabolism - Acanthopagrus latus (yellowfin seabream).
KEGG pathway alat00450
Class: Metabolism > Metabolism of other amino acids
